# Polyketide sugar unit biosynthesis - Iodobacter ciconiae
KEGG pathway iod00523
Organism: Iodobacter ciconiae (Prokaryotes > Bacteria > Betaproteobacteria > Iodobacter)
Genes are placed on KEGG's reference pathway by orthology. The organism may not use every step.
Class: Metabolism > Metabolism of terpenoids and polyketides

dTDP-L-Rha biosynthesis, Glc-1P => dTDP-L-Rha (module M00793, complete in this genome):
1. D-Glucose 1-phosphate => dTDP-glucose. dTTP + D-Glucose 1-phosphate <=> Diphosphate + dTDP-glucose (R02328, EC 2.7.7.24). Catalysed by glucose-1-phosphate thymidylyltransferase: rfbA (EJO50_16100).
2. dTDP-glucose => dTDP-4-oxo-6-deoxy-D-glucose. dTDP-glucose <=> dTDP-4-oxo-6-deoxy-D-glucose + H2O (R06513, EC 4.2.1.46). Catalysed by dTDP-glucose 4,6-dehydratase: rfbB (EJO50_16090).
3. dTDP-4-oxo-6-deoxy-D-glucose <=> dTDP-4-dehydro-beta-L-rhamnose (R06514, EC 5.1.3.13). Catalysed by dTDP-4-dehydrorhamnose 3,5-epimerase: rfbC (EJO50_16105).
4. dTDP-4-dehydro-beta-L-rhamnose => dTDP-L-rhamnose. dTDP-L-rhamnose + NADP+ <=> dTDP-4-dehydro-beta-L-rhamnose + NADPH + H+ (R02777, EC 1.1.1.133). Catalysed by dTDP-4-dehydrorhamnose reductase: EJO50_16095.

Modules complete in this genome:
  dTDP-L-Rha biosynthesis, Glc-1P => dTDP-L-Rha (M00793)
